PHAs Metabolism in Oceanospirillum beijerinckii DSM 7166
Subsystem of EMBL GEMs Oceanospirillum beijerinckii DSM 7166, a genome-scale metabolic model of Oceanospirillum beijerinckii DSM 7166. It holds 24 reactions and 3 genes.
The model file names no subsystems; reactions are grouped by the subsystem or pathway that their identifiers have in BiGG, VMH, KEGG or MetaCyc, so a group may be only a fragment of its pathway.

1. 3 Hydroxyacyl ACPCoA Transacylase (3HAACOAT100)
   (R)-3-Hydroxydecanoyl-[acyl-carrier protein] + CoA <-> Acyl carrier protein + (R)-Hydroxydecanoyl-CoA  (cytosol)

2. 3 Hydroxyacyl ACPCoA Transacylase (3HAACOAT120)
   (R)-3-Hydroxydodecanoyl-[acyl-carrier protein] + CoA <-> Acyl carrier protein + (R)-3-Hydroxydodecanoyl-CoA  (cytosol)

3. 3 Hydroxyacyl ACPCoA Transacylase (3HAACOAT140)
   (R)-3-Hydroxytetradecanoyl-[acyl-carrier protein] + CoA <-> Acyl carrier protein + (R)-3-hydroxytetradecanoyl-coa  (cytosol)

4. 3 Hydroxyacyl ACPCoA Transacylase (3HAACOAT60)
   (R)-3-Hydroxyhexanoyl-[acyl-carrier protein] + CoA <-> Acyl carrier protein + (R)-Hydroxyhexanoyl-CoA  (cytosol)

5. 3 Hydroxyacyl ACPCoA Transacylase (3HAACOAT80)
   (R)-3-Hydroxyoctanoyl-[acyl-carrier protein] + CoA <-> Acyl carrier protein + (R)-Hydroxyoctanoyl-CoA  (cytosol)

6. PHAPC80
   (R)-Hydroxyoctanoyl-CoA + Medium-chain length Polyhydroxyalkanoate growing. -> CoA + C8:0-Medium-chain length Polyhydroxyalkanoate.  (cytosol)
   Genes: WP_051227474.1

7. DPHAPC80
   CoA + C8:0-Medium-chain length Polyhydroxyalkanoate. -> (R)-Hydroxyoctanoyl-CoA + Medium-chain length Polyhydroxyalkanoate growing.  (cytosol)
   Genes: WP_051227453.1

8. 3R  3 Hydroxyacyl CoANADP oxidoreductase (RHACOAR80), EC 1.1.1.36
   3-Oxooctanoyl-CoA + H+ + NADPH <-> NADP+ + (R)-Hydroxyoctanoyl-CoA  (cytosol)
   Genes: WP_028301171.1

9. PHAPC100
   (R)-Hydroxydecanoyl-CoA + Medium-chain length Polyhydroxyalkanoate growing. -> CoA + C10:0-Medium-chain length Polyhydroxyalkanoate.  (cytosol)
   Genes: WP_051227474.1

10. DPHAPC100
   CoA + C10:0-Medium-chain length Polyhydroxyalkanoate. -> (R)-Hydroxydecanoyl-CoA + Medium-chain length Polyhydroxyalkanoate growing.  (cytosol)
   Genes: WP_051227453.1

11. 3R  3 Hydroxyacyl CoANADP oxidoreductase (RHACOAR100), EC 1.1.1.36
   3-Oxodecanoyl-CoA + H+ + NADPH <-> NADP+ + (R)-Hydroxydecanoyl-CoA  (cytosol)
   Genes: WP_028301171.1

12. PHAPC120
   (R)-3-Hydroxydodecanoyl-CoA + Medium-chain length Polyhydroxyalkanoate growing. -> CoA + C12:0-Medium-chain length Polyhydroxyalkanoate.  (cytosol)
   Genes: WP_051227474.1

13. DPHAPC120
   CoA + C12:0-Medium-chain length Polyhydroxyalkanoate. -> (R)-3-Hydroxydodecanoyl-CoA + Medium-chain length Polyhydroxyalkanoate growing.  (cytosol)
   Genes: WP_051227453.1

14. R  Hydroxyacyl CoANADP oxidoreductase (RHACOAR120)
   3-Oxododecanoyl-CoA + H+ + NADPH <-> NADP+ + (R)-3-Hydroxydodecanoyl-CoA  (cytosol)
   Genes: WP_028301171.1

15. PHAPC121
   (R)-Hydroxydodecanoyl-5-en-CoA + Medium-chain length Polyhydroxyalkanoate growing. -> CoA + C12:1-Medium-chain length Polyhydroxyalkanoate.  (cytosol)
   Genes: WP_051227474.1

16. DPHAPC121
   CoA + C12:1-Medium-chain length Polyhydroxyalkanoate. -> (R)-Hydroxydodecanoyl-5-en-CoA + Medium-chain length Polyhydroxyalkanoate growing.  (cytosol)
   Genes: WP_051227453.1

17. PHAPC140
   (R)-3-hydroxytetradecanoyl-coa + Medium-chain length Polyhydroxyalkanoate growing. -> CoA + C14:0-Medium-chain length Polyhydroxyalkanoate.  (cytosol)
   Genes: WP_051227474.1

18. DPHAPC140
   CoA + C14:0-Medium-chain length Polyhydroxyalkanoate. -> (R)-3-hydroxytetradecanoyl-coa + Medium-chain length Polyhydroxyalkanoate growing.  (cytosol)
   Genes: WP_051227453.1

19. 3R  3 Hydroxyacyl CoANADP oxidoreductase (RHACOAR140), EC 1.1.1.36
   3-Oxotetradecanoyl-CoA + H+ + NADPH <-> NADP+ + (R)-3-hydroxytetradecanoyl-coa  (cytosol)
   Genes: WP_028301171.1

20. PHAPC141
   (R)-3-hydroxy-cis-myristol-7-eoyl-CoA + Medium-chain length Polyhydroxyalkanoate growing. -> CoA + C14:1-Medium-chain length Polyhydroxyalkanoate.  (cytosol)
   Genes: WP_051227474.1

21. DPHAPC141
   CoA + C14:1-Medium-chain length Polyhydroxyalkanoate. -> (R)-3-hydroxy-cis-myristol-7-eoyl-CoA + Medium-chain length Polyhydroxyalkanoate growing.  (cytosol)
   Genes: WP_051227453.1

22. PHAPC60
   (R)-Hydroxyhexanoyl-CoA + Medium-chain length Polyhydroxyalkanoate growing. -> CoA + C6:0-Medium-chain length Polyhydroxyalkanoate  (cytosol)
   Genes: WP_051227474.1

23. DPHAPC60
   CoA + C6:0-Medium-chain length Polyhydroxyalkanoate -> (R)-Hydroxyhexanoyl-CoA + Medium-chain length Polyhydroxyalkanoate growing.  (cytosol)
   Genes: WP_051227453.1

24. 3R  3 Hydroxyacyl CoANADP oxidoreductase (RHACOAR60), EC 1.1.1.36
   3-Oxohexanoyl-CoA + H+ + NADPH <-> NADP+ + (R)-Hydroxyhexanoyl-CoA  (cytosol)
   Genes: WP_028301171.1

Genes: WP_051227453.1, WP_051227474.1, WP_028301171.1